AGORA2 Granulicatella adiacens ATCC 49175: Squalene and cholesterol synthesis
Organism: Granulicatella adiacens ATCC 49175
6 reactions and 7 genes.
Reactions are grouped by the subsystem they have in other AGORA2 strains.

1. Hydroxymethylglutaryl CoA reductase (ir) (HMGCOARxi), EC 1.1.1.88
   2 proton + Hydroxymethylglutaryl-CoA + 2 Nicotinamide adenine dinucleotide - reduced => Coenzyme A + (R)-mevalonate + 2 Nicotinamide adenine dinucleotide  (cytoplasm)
   Genes: g.2710.peg.1660

2. Mevalonate Kinase (ATP) Cytosol (MEVK1c)
   ATP + (R)-mevalonate => (R)-5-phosphonatomevalonate(3-) + ADP + proton  (cytoplasm)
   Genes: g.2710.peg.522 or g.2710.peg.1548

3. Phosphomevalonate Kinase, Cytosol (PMEVKc)
   (R)-5-phosphonatomevalonate(3-) + ATP => (R)-5-Diphosphomevalonate + ADP  (cytoplasm)
   Genes: g.2710.peg.906

4. Diphosphomevalonate Decarboxylase, Cytosol (DPMVDc)
   (R)-5-Diphosphomevalonate + ATP => ADP + Carbon dioxide + Isopentenyl diphosphate + hydrogenphosphate  (cytoplasm)
   Genes: g.2710.peg.642

5. Isopentenyl-Diphosphate D-Isomerase (IPDDI), EC 5.3.3.2
   Isopentenyl diphosphate <=> Dimethylallyl diphosphate  (cytoplasm)
   Genes: g.2710.peg.46

6. Hydroxymethylglutaryl CoA synthase (HMGCOAS), EC 2.3.3.10
   Coenzyme A + proton + Hydroxymethylglutaryl-CoA <=> Acetoacetyl-CoA + Acetyl-CoA + Water  (cytoplasm)
   Genes: g.2710.peg.171

Genes: g.2710.peg.642, g.2710.peg.1660, g.2710.peg.171, g.2710.peg.46, g.2710.peg.522, g.2710.peg.1548, g.2710.peg.906